Pathway: Pentose and glucuronate interconversions - Rhizobium rhizogenes K84
KEGG pathway ara00040
Organism: Rhizobium rhizogenes K84 (Prokaryotes > Bacteria > Alphaproteobacteria > Rhizobium)
Derived from the reference map by orthology, which does not show that the pathway is active here.
Class: Metabolism > Carbohydrate metabolism

Reactions
* UDP-glucose <=> UDP-glucuronate. UDP-glucose + H2O + 2 NAD+ <=> UDP-glucuronate + 2 NADH + 2 H+ (R00286, EC 1.1.1.22). Catalysed by UDPglucose 6-dehydrogenase: rkpK (Arad_3519), rkpK (Arad_7616).
* Xylitol <=> D-Xylulose. Xylitol + NAD+ <=> D-Xylulose + NADH + H+ (R01896, EC 1.1.1.9). Catalysed by D-xylulose reductase: Arad_12135, Arad_7087, Arad_8677.
* D-Xylulose <=> D-Xylulose 5-phosphate. ATP + D-Xylulose <=> ADP + D-Xylulose 5-phosphate (R01639, EC 2.7.1.17). Catalysed by xylulokinase: xylB (Arad_3939), xylBch (Arad_9879).
* D-Glucose 1-phosphate => UDP-glucose. UTP + D-Glucose 1-phosphate <=> Diphosphate + UDP-glucose (R00289, EC 2.7.7.9). Catalysed by UTP--glucose-1-phosphate uridylyltransferase: exoN (Arad_3829), exoN (Arad_9577).
* D-Fructuronate <=> D-Mannonate. D-Mannonate + NAD+ <=> D-Fructuronate + NADH + H+ (R02454, EC 1.1.1.57). Catalysed by fructuronate reductase: uxuB (Arad_8887).
* D-Mannonate <=> 2-Dehydro-3-deoxy-D-gluconate. D-Mannonate <=> 2-Dehydro-3-deoxy-D-gluconate + H2O (R05606, EC 4.2.1.8). Catalysed by mannonate dehydratase: uxuA (Arad_8485), uxuA (Arad_8885), uxuAch (Arad_9703).
* D-Tagaturonate => D-Altronate. D-Altronate + NAD+ <=> D-Tagaturonate + NADH + H+ (R02555, EC 1.1.1.58). Catalysed by tagaturonate reductase: uxuB (Arad_8417).
* L-Gulonate <=> D-Fructuronate. L-Gulonate + NAD+ <=> D-Fructuronate + NADH + H+ (R10848, EC 1.1.1.380). Catalysed by L-gulonate 5-dehydrogenase: Arad_8888.
* 3-Dehydro-L-gulonate => 3-Dehydro-L-gulonate 6-phosphate. 3-Dehydro-L-gulonate + ATP <=> 3-Dehydro-L-gulonate 6-phosphate + ADP (R07127, EC 2.7.1.53). Catalysed by L-xylulokinase: lyxX (Arad_7469), lyxX (Arad_8607).
* L-Xylulose <=> L-Xylulose 5-phosphate. ATP + L-Xylulose <=> ADP + L-Xylulose 5-phosphate (R01901, EC 2.7.1.53). Catalysed by L-xylulokinase: lyxX.
* L-Xylulose <=> L-Lyxose (R01906, EC 5.3.1.-). Catalysed by L-rhamnose isomerase / sugar isomerase: rhaI (Arad_8646).
* D-Xylonate <=> 2-Dehydro-3-deoxy-D-xylonate. D-Xylonate <=> 2-Dehydro-3-deoxy-D-xylonate + H2O (R02429, EC 4.2.1.82). Catalysed by xylonate dehydratase: ilvD (Arad_3555).
* 2,5-Dioxopentanoate => 2-Oxoglutarate. 2,5-Dioxopentanoate + NADP+ + H2O <=> 2-Oxoglutarate + NADPH + H+ (R00264, EC 1.2.1.26). Catalysed by 2,5-dioxopentanoate dehydrogenase: Arad_4081.
* 2,5-Dioxopentanoate => 2-Oxoglutarate. 2,5-Dioxopentanoate + NAD+ + H2O <=> 2-Oxoglutarate + NADH + H+ (R11768, EC 1.2.1.-). Catalysed by alpha-ketoglutaric semialdehyde dehydrogenase: Arad_3352.
* D-Xylose <=> D-Xylulose (R01432, EC 5.3.1.5). Catalysed by xylose isomerase: xylA (Arad_3938).
* D-Xylulose <=> D-Lyxose (R01898, EC 5.3.1.15). Catalysed by D-lyxose ketol-isomerase: Arad_8189.
* D-Ribulose 5-phosphate <=> D-Xylulose 5-phosphate (R01529, EC 5.1.3.1). Catalysed by ribulose-phosphate 3-epimerase: rpe (Arad_2059), rpe (Arad_2566), rpe (Arad_9636).
* D-Ribulose <=> D-Ribulose 5-phosphate. ATP + D-Ribulose <=> ADP + D-Ribulose 5-phosphate (R01526, EC 2.7.1.47). Catalysed by D-ribulokinase: Arad_4009, rtlK (Arad_9648).
* D-Ribulose 1-phosphate <=> Glycerone phosphate + Glycolaldehyde (R12696, EC 4.1.2.17). Catalysed by L-fuculose-phosphate aldolase: Arad_9428.
* Ribitol <=> D-Ribulose. Ribitol + NAD+ <=> D-Ribulose + NADH + H+ (R01895, EC 1.1.1.56). Catalysed by ribitol 2-dehydrogenase: Arad_12389, Arad_7076, Arad_9649.
